Organism: Lautropia mirabilis ATCC 51599. Proteins placed by automatic annotation (unreviewed entries).

Sub-pathway: CoA from (R)-pantothenate
Step 1 of 5: pantothenate kinase (EC 2.7.1.33). Genes: coaA (HMPREF0551_2256, E7RZZ2)
  (R)-pantothenate + ATP = (R)-4'-phosphopantothenate + ADP + H(+) [RHEA:16373]
Step 3 of 5: phosphopantothenoylcysteine decarboxylase (EC 4.1.1.36); phosphopantothenate--cysteine ligase (CTP) (EC 6.3.2.5). Genes: coaBC (HMPREF0551_0357, E7RTT8)
  N-[(R)-4-phosphopantothenoyl]-L-cysteine + H(+) = (R)-4'-phosphopantetheine + CO2 [RHEA:16793]
  (R)-4'-phosphopantothenate + L-cysteine + CTP = N-[(R)-4-phosphopantothenoyl]-L-cysteine + CMP + diphosphate + H(+) [RHEA:19397]
Step 4 of 5: pantetheine-phosphate adenylyltransferase (EC 2.7.7.3). Genes: coaD (HMPREF0551_2413, E7S0E9)
  (R)-4'-phosphopantetheine + ATP + H(+) = 3'-dephospho-CoA + diphosphate [RHEA:19801]
Step 5 of 5: dephospho-CoA kinase (EC 2.7.1.24). Genes: coaE (HMPREF0551_1789, E7RYM5)
  3'-dephospho-CoA + ATP = ADP + CoA + H(+) [RHEA:18245]

Pathway: coenzyme A biosynthesis (cofactor biosynthesis) in Lautropia mirabilis ATCC 51599.
